Gluconeogenesis in Leptospira andrefontaineae

Class: Carbohydrate biosynthesis. Proteins placed by automatic annotation (unreviewed entries).

Member: glucose-6-phosphate isomerase (EC 5.3.1.9). Genes: pgi (EHO65_09575, A0A4R9H5C3)
  alpha-D-glucose 6-phosphate = beta-D-fructose 6-phosphate [RHEA:11816]
Member: triose-phosphate isomerase (EC 5.3.1.1). Genes: tpiA (EHO65_03165, A0A4R9HAT2)
  D-glyceraldehyde 3-phosphate = dihydroxyacetone phosphate [RHEA:18585]
Member: phosphoenolpyruvate carboxykinase (ATP) (EC 4.1.1.49). Genes: pckA (EHO65_15130, A0A4V6QKY9)
  oxaloacetate + ATP = phosphoenolpyruvate + ADP + CO2 [RHEA:18617]
